Tricarboxylic acid cycle in Deinococcus cavernae

Class: Carbohydrate metabolism. Proteins placed by automatic annotation (unreviewed entries).

Sub-pathway: isocitrate from oxaloacetate
Step 1 of 2: citrate synthase (unknown stereospecificity) (EC 2.3.3.16); citrate (Si)-synthase (EC 2.3.3.1). Genes: D3875_17010 (A0A418VA32)
  oxaloacetate + acetyl-CoA + H2O = citrate + CoA + H(+) [RHEA:16845]
Step 2 of 2: aconitate hydratase (EC 4.2.1.3); 2-methylisocitrate dehydratase (EC 4.2.1.99). Genes: acnA (D3875_07125, A0A418V5I8)
  citrate = D-threo-isocitrate [RHEA:10336]
  (2S,3R)-3-hydroxybutane-1,2,3-tricarboxylate = 2-methyl-cis-aconitate + H2O [RHEA:17941]

Sub-pathway: succinate from succinyl-CoA (ligase route)
Step 1 of 1: succinate--CoA ligase (ADP-forming) (EC 6.2.1.5); succinate--CoA ligase (GDP-forming) (EC 6.2.1.4). Genes: sucD (D3875_05035, A0A418V4J8), sucC (D3875_05030, A0A418VBX6)
  succinate + ATP + CoA = succinyl-CoA + ADP + phosphate [RHEA:17661]
  GTP + succinate + CoA = succinyl-CoA + GDP + phosphate [RHEA:22120]

Sub-pathway: fumarate from succinate (eukaryal route)
Step 1 of 1: succinate dehydrogenase (EC 1.3.5.1). Genes: D3875_19330 (A0A418VB62)
  a quinone + succinate = fumarate + a quinol [RHEA:40523]

Sub-pathway: (S)-malate from fumarate
Step 1 of 1: fumarate hydratase (EC 4.2.1.2). Genes: fumC (D3875_14255, A0A418V8V0)
  (S)-malate = fumarate + H2O [RHEA:12460]

Not placed at a step:
Other members. Genes: D3875_13020 (A0A418VC59)
